Organism: Halopseudomonas litoralis. Proteins placed by automatic annotation (unreviewed entries).

Other members. Genes: SAMN05216198_0407 (A0A1H1LWT2)

Pathway: osmoregulated periplasmic glucan (OPG) biosynthesis (glycan metabolism) in Halopseudomonas litoralis.
